Mycobactin biosynthesis in Streptomyces angustmyceticus

Class: Siderophore biosynthesis. Proteins placed by automatic annotation (unreviewed entries).

Other members. Genes: San01_55220 (A0A5J4LKI5), San01_59320 (A0A5J4LLS2)
